One subsystem of KBase model GCF_001618685.1, a genome-scale metabolic model of Geobacillus subterraneus: 7 reactions and 4 genes.
The model file names no subsystems; reactions are grouped by the subsystem or pathway that their identifiers have in BiGG, VMH, KEGG or MetaCyc, so a group may be only a fragment of its pathway.

reaction | equation | compartment | EC | gene rule | PMID
5-methyltetrahydrofolate:NADP+ oxidoreductase | NADP + 5-Methyltetrahydrofolate <=> NADPH + H+ + 5-10-Methylenetetrahydrofolate | cytosol | 1.5.1.20 | GS3922_RS12360 | -
5,10-methylenetetrahydrofolate:NADP+ oxidoreductase | NADP + 5-10-Methylenetetrahydrofolate <=> NADPH + 5-10-Methenyltetrahydrofolate | cytosol | 1.5.1.5 | GS3922_RS04175 | -
5,10-Methenyltetrahydrofolate 5-hydrolase(decyclizing) | H2O + 5-10-Methenyltetrahydrofolate <=> H+ + 10-Formyltetrahydrofolate | cytosol | 3.5.4.9 | GS3922_RS04175 | -
5-methyltetrahydrofolate:NAD+ oxidoreductase | NAD + 5-Methyltetrahydrofolate <=> NADH + H+ + 5-10-Methylenetetrahydrofolate | cytosol | 1.5.1.20 | GS3922_RS12360 | -
5-Formyltetrahydrofolate cyclo-ligase (ADP-forming) | ATP + 5-Formyltetrahydrofolate => ADP + Phosphate + 5-10-Methenyltetrahydrofolate | cytosol | 6.3.3.2 | GS3922_RS03895 | -
5,6,7,8-Tetrahydrofolate:NADP+ oxidoreductase | NADP + Tetrahydrofolate <=> NADPH + H+ + Dihydrofolate | cytosol | 1.5.1.3 | GS3922_RS07630 | -
Dihydrofolate:NADP+ oxidoreductase | NADP + Dihydrofolate <=> NADPH + H+ + Folate | cytosol | 1.5.1.3 | GS3922_RS07630 | -

Subsystem: One carbon pool by folate